CC2D1A: predicted functional interactions
Reactome functional interaction network. Organism: Homo sapiens.

- CC2D1A has a predicted functional interaction (classifier score) with BRD3 (0.91), CC2D1B (0.94), MIER1 (0.91), NCOA2 (0.93).